# Glycosaminoglycan degradation - Mus caroli (Ryukyu mouse)
KEGG pathway mcal00531
Organism: Mus caroli (Ryukyu mouse) (Eukaryotes > Animals > Mammals > Rodents)
The steps and any description are KEGG's general ones. This genome's genes are matched to them by orthology.
Class: Metabolism > Glycan biosynthesis and metabolism

Heparan sulfate degradation (module M00078, complete in this genome):
Step 1: Heparan sulfate <=> (GlcA)2 (GlcN)1 (GlcNAc)1 (LIdoA)1 (S)4. Heparan sulfate + H2O <=> Heparan sulfate + G13034 (R07811, EC 3.2.1.166, 3.2.1.-). Catalysed by heparanase: Hpse (110294241); heparanase 2: Hpse2 (110285549).
Step 2: (GlcA)2 (GlcN)1 (GlcNAc)1 (LIdoA)1 (S)4 => (GlcA)2 (GlcN)1 (GlcNAc)1 (LIdoA)1 (S)3. G13034 + H2O <=> G13035 + Sulfate (R07812, EC 3.1.6.13). Catalysed by iduronate 2-sulfatase: Ids (110286776).
Step 3: (GlcA)2 (GlcN)1 (GlcNAc)1 (LIdoA)1 (S)3 => (GlcA)2 (GlcN)1 (GlcNAc)1 (S)3. G13035 + H2O <=> G13036 + L-Iduronic acid (R07813, EC 3.2.1.76). Catalysed by L-iduronidase: Idua (110294169).
Step 4: (GlcA)2 (GlcN)1 (GlcNAc)1 (S)3 => (GlcA)2 (GlcN)1 (GlcNAc)1 (S)2. G13036 + H2O <=> G13037 + Sulfate (R07814, EC 3.10.1.1). Catalysed by N-sulfoglucosamine sulfohydrolase: Sgsh (110304794).
Step 5: (GlcA)2 (GlcN)1 (GlcNAc)1 (S)2 => (GlcA)2 (GlcNAc)2 (S)2. Acetyl-CoA + G13037 <=> CoA + G13038 (R07815, EC 2.3.1.78). Catalysed by heparan-alpha-glucosaminide N-acetyltransferase: Hgsnat (110300501).
Step 6: (GlcA)2 (GlcNAc)2 (S)2 => (GlcA)2 (GlcNAc)1 (S)2. G13038 + H2O <=> G13039 + N-Acetyl-D-glucosamine (R07816, EC 3.2.1.50). Catalysed by alpha-N-acetylglucosaminidase: Naglu (110305530).
Step 7: (GlcA)2 (GlcNAc)1 (S)2 => (GlcA)2 (GlcNAc)1 (S)1. Reaction R07817. No gene is listed for this step.
Step 8: (GlcA)2 (GlcNAc)1 (S)1 => (GlcA)1 (GlcNAc)1 (S)1. G13040 + H2O <=> G09660 + D-Glucuronate (R07818, EC 3.2.1.31). Catalysed by beta-glucuronidase: Gusb (110295266).
Step 9: (GlcA)1 (GlcNAc)1 (S)1 => (GlcA)1 (GlcNAc)1. G09660 + H2O <=> G02632 + Sulfate (R07819, EC 3.1.6.14). Catalysed by N-acetylglucosamine-6-sulfatase: Gns (110302812).

Keratan sulfate degradation (module M00079, complete in this genome):
Step 1: Keratan sulfate => (Gal)2 (GlcNAc)2 (S)3. Reaction R07805. No gene is listed for this step.
Step 2: (Gal)2 (GlcNAc)2 (S)3 => (Gal)2 (GlcNAc)2 (S)2. G01945 + H2O <=> G01977 + Sulfate (R07806, EC 3.1.6.4). Catalysed by N-acetylgalactosamine-6-sulfatase: Galns (110300029).
Step 3: (Gal)2 (GlcNAc)2 (S)2 => (Gal)1 (GlcNAc)2 (S)2. G01977 + H2O <=> G13073 + D-Galactose (R07807, EC 3.2.1.23). Catalysed by beta-galactosidase: Glb1 (110301926).
Step 4: (Gal)1 (GlcNAc)2 (S)2 => (Gal)1 (GlcNAc)2 (S)1. G13073 + H2O <=> G13074 + Sulfate (R07808, EC 3.1.6.14). Catalysed by N-acetylglucosamine-6-sulfatase: Gns.
Step 5: (Gal)1 (GlcNAc)2 (S)1 => (Gal)1 (GlcNAc)1 (S)1. G13074 + H2O <=> G01391 + N-Acetyl-D-glucosamine (R07809, EC 3.2.1.52). Catalysed by hexosaminidase: Hexa (110301320), Hexb (110307867).
* Alternative to steps 4-5: (Gal)1 (GlcNAc)2 (S)2 => (Gal)1 (GlcNAc)1 (S)1. G13073 + H2O <=> G01391 + N-Acetyl-D-glucosamine 6-sulfate (R07810, EC 3.2.1.52). Catalysed by hexosaminidase: Hexa, Hexb.

Dermatan sulfate degradation (module M00076, complete in this genome):
Step 1: Dermatan sulfate => (GalNAc)2 (GlcA)1 (LIdoA)1 (S)3. Reaction R07820. No gene is listed for this step.
Step 2: (GalNAc)2 (GlcA)1 (LIdoA)1 (S)3 => (GalNAc)2 (GlcA)1 (LIdoA)1 (S)2. G13041 + H2O <=> G13042 + Sulfate (R07821, EC 3.1.6.13). Catalysed by iduronate 2-sulfatase: Ids.
Step 3: (GalNAc)2 (GlcA)1 (LIdoA)1 (S)2 => (GalNAc)2 (GlcA)1 (S)2. G13042 + H2O <=> G12336 + L-Iduronic acid (R07822, EC 3.2.1.76). Catalysed by L-iduronidase: Idua.
Step 4: (GalNAc)2 (GlcA)1 (S)2 => (GalNAc)2 (GlcA)1 (S)1. G12336 + H2O <=> G13043 + Sulfate (R07823, EC 3.1.6.12). Catalysed by arylsulfatase B: Arsb (110308214).
Step 5: (GalNAc)2 (GlcA)1 (S)1 => DWA-2. G13043 + H2O <=> DWA-2 + N-Acetylgalactosamine (R07824, EC 3.2.1.35). Catalysed by hyaluronoglucosaminidase: 110296479, Hyal1 (110301316), Hyal3 (110301317), Hyal2 (110301550).

Further reactions:
* (GalNAc)2 (GlcA)1 (S)2 => DWA-2. G12336 + H2O <=> DWA-2 + N-Acetylgalactosamine 4-sulfate (R07825, EC 3.2.1.35). Catalysed by hyaluronoglucosaminidase: 110296479, Hyal1, Hyal3, Hyal2.
* Hyaluronic acid => (GlcA)2 (GlcNAc)2. Hyaluronic acid + H2O <=> Hyaluronic acid + G00526 (R10905, EC 3.2.1.35). Catalysed by hyaluronoglucosaminidase: 110296479, Hyal1, Hyal3, Hyal2.
* (GlcA)2 (GlcNAc)2 => (GlcA)1 (GlcNAc)2. G00526 + H2O <=> G00711 + D-Glucuronate (R10830, EC 3.2.1.31). Catalysed by beta-glucuronidase: Gusb.

Modules complete in this genome:
* Dermatan sulfate degradation (M00076)
* Chondroitin sulfate degradation (M00077)
* Heparan sulfate degradation (M00078)
* Keratan sulfate degradation (M00079)
